# Styrene degradation - Sediminicoccus rosea
KEGG pathway srf00643
Organism: Sediminicoccus rosea (Prokaryotes > Bacteria > Alphaproteobacteria > Sediminicoccus)
Projected from a reference pathway through KEGG orthologs, so not all of it need apply to this organism.
Class: Metabolism > Xenobiotics biodegradation and metabolism

Reactions
  Homogentisate => 4-Maleylacetoacetate. Homogentisate + Oxygen <=> 4-Maleylacetoacetate (R02519, EC 1.13.11.5). Catalysed by homogentisate 1,2-dioxygenase: hmgA (LHU95_21790).
  4-Fumarylacetoacetate => Fumarate + Acetoacetate. Acetoacetate + Fumarate <=> 4-Fumarylacetoacetate + H2O (R01364, EC 3.7.1.2). Catalysed by fumarylacetoacetase: fahA (LHU95_01645).
  Acrylic acid => Propenoyl-CoA. Acetyl-CoA + Acrylic acid <=> Acetate + Propenoyl-CoA (R05509, EC 2.8.3.12). Catalysed by glutaconate CoA-transferase, subunit A: LHU95_08140; glutaconate CoA-transferase, subunit B: LHU95_08135.
  Acrylonitrile => Acrylamide. Acrylamide <=> Acrylonitrile + H2O (R05379, EC 4.2.1.84). Catalysed by nitrile hydratase subunit alpha: LHU95_11630, LHU95_18950.
  Acrylamide => Acrylic acid. Acrylic acid + Ammonia <=> Acrylamide + H2O (R05551, EC 3.5.1.4). Catalysed by amidase: LHU95_04055, LHU95_08530, LHU95_10210, LHU95_16080, LHU95_20405.
  3-Vinylcatechol => 2-Hydroxy-6-oxoocta-2,4,7-trienoate. 3-Vinylcatechol + Oxygen <=> 2-Hydroxy-6-oxoocta-2,4,7-trienoate (R05404, EC 1.13.11.2). Catalysed by catechol 2,3-dioxygenase: LHU95_15125.
  Phenylacetonitrile => 2-Phenylacetamide. Phenylacetonitrile + H2O <=> 2-Phenylacetamide (R07854, EC 4.2.1.84). Catalysed by nitrile hydratase subunit alpha: LHU95_11630, LHU95_18950.
  2-Phenylacetamide => Phenylacetic acid. 2-Phenylacetamide + H2O <=> Phenylacetic acid + Ammonia (R02540, EC 3.5.1.4). Catalysed by amidase: LHU95_04055, LHU95_08530, LHU95_10210, LHU95_16080, LHU95_20405.

Compounds on the reference map, across all species
Fumarate; Acetoacetate; (S)-Lactate; Acrylic acid; Homogentisate; 2-Hydroxy-2,4-pentadienoate; Phenylacetaldehyde; Lactoyl-CoA; Propenoyl-CoA; 4-Maleylacetoacetate; 4-Fumarylacetoacetate; Acrylamide; Acrylonitrile; 2-Phenylacetamide; 3-Hydroxyphenylacetate; 2-Hydroxyphenylacetate; Styrene; Styrene-cis-2,3-dihydrodiol; 3-Vinylcatechol; Phenylacetic acid; 2-Hydroxy-6-oxoocta-2,4,7-trienoate; Phenylacetonitrile; (Z)-Phenylacetaldehyde oxime; (S)-2-Phenyloxirane

Related pathways
  Citrate cycle (TCA cycle); Phenylalanine metabolism; Benzoate degradation; Pyruvate metabolism; Propanoate metabolism
